Organism: Paecilomyces variotii. Proteins placed by automatic annotation (unreviewed entries).

Sub-pathway: protein N(6)-(lipoyl)lysine from octanoyl-[acyl-carrier-protein]
Step 1 of 2: lipoyl(octanoyl) transferase (EC 2.3.1.181). Genes: C8Q69DRAFT_4609 (A0A443I4C0)
  octanoyl-[ACP] + L-lysyl-[protein] = N(6)-octanoyl-L-lysyl-[protein] + holo-[ACP] + H(+) [RHEA:17665]
Step 2 of 2: lipoyl synthase (EC 2.8.1.8). Genes: C8Q69DRAFT_3869 (A0A443I4F6)
  [[Fe-S] cluster scaffold protein carrying a second [4Fe-4S](2+) cluster] + N(6)-octanoyl-L-lysyl-[protein] + 2 oxidized [2Fe-2S]-[ferredoxin] + 2 S-adenosyl-L-methionine + 4 H(+) = [[Fe-S] cluster scaffold protein] + N(6)-[(R)-dihydrolipoyl]-L-lysyl-[protein] + 4 Fe(3+) + 2 hydrogen sulfide + 2 5'-deoxyadenosine + 2 L-methionine + 2 reduced [2Fe-2S]-[ferredoxin] [RHEA:16585]

Pathway: protein lipoylation via endogenous pathway (protein modification) in Paecilomyces variotii.
